Nucleotide interconversion in Rubrobacter radiotolerans DSM 5868
Subsystem of AGORA2 Rubrobacter radiotolerans DSM 5868, a genome-scale metabolic model of Rubrobacter radiotolerans DSM 5868, version 2.01. It holds 37 reactions and 22 genes.

reaction | equation | compartment | EC | gene rule | PMID
Adenylate Kinase | AMP + ATP <=> 2 ADP | cytosol | 2.7.4.3 | B9A07_RS11755 or B9A07_RS15405 | -
adenylate kinase (Inorganic triphosphate) | AMP + triphosphate(5-) <=> ADP + Diphosphate | cytosol | 2.7.4.3 | B9A07_RS15405 or B9A07_RS11755 | -
Adenylate Cyclase | ATP => 3,5-cyclic AMP(1-) + Diphosphate | cytosol | 4.6.1.1 | B9A07_RS03590 or B9A07_RS03590 | -
ADPribose Diphosphatase | ADPribose + H2O => AMP + 2 H+ + alpha-D-Ribose 5-phosphate | cytosol | 3.6.1.13 | B9A07_RS14395 or B9A07_RS14275 or B9A07_RS13025 | -
Adenylosuccinate Synthase | L-aspartate + GTP + IMP => N6-(1,2-Dicarboxyethyl)-AMP + GDP + 2 H+ + phosphate | cytosol | 6.3.4.4 | B9A07_RS06565 | -
3, 5-Bisphosphate Nucleotidase | H2O + adenosine 3,5-bismonophosphate(4-) => AMP + phosphate | cytosol | 3.1.3.7, 3.1.3.97 | - | -
Cytidylate Kinase (CMP) | ATP + CMP <=> ADP + CDP | cytosol | 2.7.4.14, 2.7.4.25 | B9A07_RS09330 | -
Nucleoside-Diphosphate Kinase (ATP:CDP) | ATP + CDP <=> ADP + CTP | cytosol | 2.7.4.6 | B9A07_RS09810 | -
Cytidylate Kinase (dCMP) | ATP + dCMP <=> ADP + dCDP | cytosol | 2.7.4.13, 2.7.4.14, 2.7.4.25 | B9A07_RS09330 | -
Nucleoside-Diphosphate Kinase (ATP:dCDP) | ATP + dCDP <=> ADP + dCTP | cytosol | 2.7.4.6 | B9A07_RS09810 | -
Deoxyuridine Kinase (ATP:Deoxyuridine) | ATP + Deoxyuridine => ADP + dUMP + H+ | cytosol | 2.7.1.145, 2.7.1.21 | B9A07_RS13440 | -
Thymidylate Synthase | dUMP + 5,10-Methylenetetrahydrofolate => 7,8-Dihydrofolate + dTMP | cytosol | 2.1.1.45 | - | -
DTMP Kinase | ATP + dTMP => ADP + dTDP | cytosol | 2.7.4.12, 2.7.4.13, 2.7.4.9 | B9A07_RS10845 | -
Nucleoside-Diphosphate Kinase (ATP:dTDP) | ATP + dTDP <=> ADP + dTTP | cytosol | 2.7.4.6 | B9A07_RS09810 | -
Deoxyuridine Phosphorylase | Deoxyuridine + phosphate <=> 2-Deoxy-D-ribose 1-phosphate + uracil | cytosol | 2.4.2.1, 2.4.2.2, 2.4.2.3, 2.4.2.4 | B9A07_RS13405 or B9A07_RS13400 | -
Guanylate Kinase (GMP:ATP) | ATP + GMP <=> ADP + GDP | cytosol | 2.7.4.8 | B9A07_RS09490 | -
Nucleoside-Diphosphate Kinase (ATP:GDP) | ATP + GDP <=> ADP + GTP | cytosol | 2.7.4.6 | B9A07_RS09810 | -
Nucleoside-Diphosphate Kinase (ATP:UDP) | ATP + UDP <=> ADP + UTP | cytosol | 2.7.4.6 | B9A07_RS09810 | -
CTP Synthase (NH3) | ATP + Ammonium + UTP => ADP + CTP + 2 H+ + phosphate | cytosol | 6.3.4.2 | B9A07_RS09360 | -
Nucleoside-Diphosphate Kinase (ATP:dUDP) | ATP + dUDP <=> ADP + dUTP | cytosol | 2.7.4.6 | B9A07_RS09810 | -
Purine-Nucleoside Phosphorylase (Adenosine) | Adenosine + phosphate <=> Adenine + alpha-D-Ribose 1-phosphate | cytosol | 2.4.2.1 | B9A07_RS13405 | -
adenine deaminase | Adenine + H2O + H+ => Hypoxanthine + Ammonium | cytosol | 3.5.4.2 | B9A07_RS10415 | -
hypoxanthine dehydrogenase | H2O + Hypoxanthine + NAD+ => H+ + NADH + Xanthine | cytosol | 1.17.1.4 | B9A07_RS10585 or B9A07_RS08605 or B9A07_RS08590 or B9A07_RS08595 | -
Purine-Nucleoside Phosphorylase (Xanthosine) | phosphate + xanthosine <=> alpha-D-Ribose 1-phosphate + Xanthine | cytosol | 2.4.2.-, 2.4.2.1 | B9A07_RS13405 | -
Ribonucleoside-Diphosphate Reductase (ADP) | ADP + Reduced thioredoxin => dADP + H2O + Oxidized thioredoxin | cytosol | 1.17.4.1 | - | -
guanylate kinase (GMPdATP) | dATP + GMP <=> dADP + GDP | cytosol | 2.7.4.8 | B9A07_RS09490 | -
Nucleoside-Diphosphate Kinase (ATP:dADP) | ATP + dADP <=> ADP + dATP | cytosol | 2.7.4.6 | B9A07_RS09810 | -
ATP:AMP Phosphotransferase Ec:2.7.4.11 | ATP + dAMP(2-) <=> ADP + dADP | cytosol | 2.7.4.11 | B9A07_RS15405 or B9A07_RS11755 | -
Sulfate Adenylyltransferase | ATP + H+ + sulfate => 5-adenylyl sulfate(2-) + Diphosphate | cytosol | 2.7.7.4 | B9A07_RS06435 | -
Adenylyl-Sulfate Kinase | 5-adenylyl sulfate(2-) + ATP => ADP + H+ + Phosphoadenosine phosphosulfate | cytosol | 2.7.1.25 | B9A07_RS06440 | -
Thymidine Kinase (ATP:Thymidine) | ATP + Thymidine => ADP + dTMP + H+ | cytosol | 2.7.1.145, 2.7.1.21 | B9A07_RS13440 | -
UMP Kinase | ATP + UMP <=> ADP + UDP | cytosol | 2.7.4.14, 2.7.4.22, 2.7.4.4 | - | -
ATP:Deoxyguanosine 5-Phosphotransferase | ATP + Deoxyguanosine => ADP + dGMP + H+ | cytosol | 2.7.1.113 | - | -
Deoxyguanylate Kinase (dGMP:ATP) | ATP + dGMP <=> ADP + dGDP | cytosol | 2.7.4.12, 2.7.4.13, 2.7.4.8 | B9A07_RS09490 | -
Nucleoside-Diphosphate Kinase (ATP:dGDP) | ATP + dGDP <=> ADP + dGTP | cytosol | 2.7.4.6 | B9A07_RS09810 | -
ITPcytidine 5-phosphotransferase | Cytidine + ITP(3-) => CMP + H+ + IDP(3-) | cytosol | 2.7.4.14 | B9A07_RS09330 | -
Nucleoside-Diphosphate Kinase (ATP:IDP) | ATP + IDP(3-) <=> ADP + ITP(3-) | cytosol | 2.7.4.6 | B9A07_RS09810 | -